Hydrogen sulfide biosynthesis in Dictyobacter vulcani

Class: Sulfur metabolism. Proteins placed by automatic annotation (unreviewed entries).

Sub-pathway: sulfite from sulfate
Step 1 of 3: sulfate adenylyltransferase (EC 2.7.7.4). Genes: sat (KDW_27320, A0A5J4KQ70)
  sulfate + ATP + H(+) = adenosine 5'-phosphosulfate + diphosphate [RHEA:18133]
Step 2 of 3: adenylyl-sulfate kinase (EC 2.7.1.25). Genes: cysC (KDW_27310, A0A5J4KR09)
  adenosine 5'-phosphosulfate + ATP = 3'-phosphoadenylyl sulfate + ADP + H(+) [RHEA:24152]
